A KEGG organism pathway
Organism: Pseudopodoces humilis (Tibetan ground-tit) (Eukaryotes > Animals > Birds > Passeriformes)
Projected from a reference pathway through KEGG orthologs, so not all of it need apply to this organism.

Genes:
DHFR (102112954): dihydrofolate reductase [K00287; EC 1.5.1.3]
MTHFD1 (102101641): C-1-tetrahydrofolate synthase, cytoplasmic isoform X1 [K00288; EC 1.5.1.5, 3.5.4.9, 6.3.4.3]
LOC102112767 (102112767): betaine--homocysteine S-methyltransferase 1 [K00544; EC 2.1.1.5]
MTR (102105846): methionine synthase [K00548; EC 2.1.1.13]
TYMS (102101636): thymidylate synthase [K00560; EC 2.1.1.45]
SHMT2 (102110425): serine hydroxymethyltransferase, mitochondrial [K00600; EC 2.1.2.1]
SHMT1 (102114289): serine hydroxymethyltransferase, cytosolic [K00600; EC 2.1.2.1]
FPGS (102103439): folylpolyglutamate synthase, mitochondrial isoform X1 [K01930; EC 6.3.2.17]
MTHFS (102112989): 5-formyltetrahydrofolate cyclo-ligase isoform X1 [K01934; EC 6.3.3.2]
ABCC1 (102100964): multidrug resistance-associated protein 1 isoform X1 [K05665; EC 7.6.2.3]
ABCC2 (102110444): ATP-binding cassette, subfamily C (CFTR/MRP), member 2 [K05666]
ABCC3 (102110979): ATP-binding cassette, subfamily C (CFTR/MRP), member 3 [K05667]
ABCC5 (102106246): ATP-binding cassette, subfamily C (CFTR/MRP), member 5 [K05668]
ABCC4 (102103585): ATP-binding cassette, subfamily C (CFTR/MRP), member 4 [K05673]
ABCG2 (102109428): ATP-binding cassette sub-family G member 2 [K05681]
102111871: ATP-binding cassette sub-family G member 2-like [K05681]
102105157: solute carrier family 22 member 6 [K08203]
102102259: folate receptor gamma [K13649]
102105988: LOW QUALITY PROTEIN: folate receptor gamma [K13649]
102112562: folate receptor gamma-like [K13649]
SLCO2B1 (102109780): solute carrier organic anion transporter family, member 2B [K14352]
LOC102105283 (102105283): putative N-acetylated-alpha-linked acidic dipeptidase [K14592; EC 3.4.17.21]
SLC19A1 (102112515): solute carrier family 19 (folate transporter), member 1 [K14609]
SLC46A1 (102112748): MFS transporter, PCFT/HCP family, solute carrier family 46 (folate transporter), member 1 [K14613]
MTHFR (102109675): methylenetetrahydrofolate reductase [K25004; EC 1.5.1.53]

This pathway is Folate transport and metabolism - Pseudopodoces humilis (Tibetan ground-tit).
KEGG pathway phi04981
Class: Organismal Systems > Digestive system
